Organism: Pseudidiomarina andamanensis W-5T, genome GCF_009734345.1 (Gammaproteobacteria); 4 of 8 orthologous groups of one pathway present.

- dxs, Deoxyxylulose-5-phosphate synthase (COG1154; EC 2.2.1.7): D3795_RS06315 (WP_156267163.1, 627 aa)
- pdxA, 4-hydroxy-L-threonine phosphate dehydrogenase PdxA (COG1995; EC 1.1.1.262): D3795_RS06665 (WP_156267280.1, 326 aa)
- pdxJ, Pyridoxine 5'-phosphate synthase PdxJ (COG0854; EC 2.6.99.2): D3795_RS02440 (WP_156266003.1, 254 aa)
- pdxH, Pyridoxine/pyridoxamine 5'-phosphate oxidase (COG0259; EC 1.4.3.5): D3795_RS05920 (WP_156267044.1, 212 aa)
Not found in this genome: PdxB (COG1052), pdxK (COG2240), SNZ1 (COG0214), SNZ2 (COG0311)

Pathway or system: Pyridoxal phosphate biosynthesis.
